# Alanine, aspartate and glutamate metabolism - Streptomyces endophytica
KEGG pathway seng00250
Organism: Streptomyces endophytica (Prokaryotes > Bacteria > Actinomycetota > Streptomyces)
Projected from a reference pathway through KEGG orthologs, so not all of it need apply to this organism.
Class: Metabolism > Amino acid metabolism

[GABA (gamma-Aminobutyrate) shunt (module M00027, complete in this genome)]
1) L-Glutamate => 4-Aminobutanoate. L-Glutamate <=> 4-Aminobutanoate + CO2 (R00261, EC 4.1.1.15). Catalysed by glutamate decarboxylase: OJ254_07185.
2) 4-Aminobutanoate <=> Succinate semialdehyde. 4-Aminobutanoate + 2-Oxoglutarate <=> Succinate semialdehyde + L-Glutamate (R01648, EC 2.6.1.19). Catalysed by 4-aminobutyrate aminotransferase: OJ254_28685; 4-aminobutyrate aminotransferase / (S)-3-amino-2-methylpropionate transaminase / 5-aminovalerate transaminase: gabT (OJ254_00985).
3) Succinate semialdehyde => Succinate. Succinate semialdehyde + NAD+ + H2O <=> Succinate + NADH + H+ (R00713, EC 1.2.1.16). Catalysed by succinate-semialdehyde dehydrogenase / glutarate-semialdehyde dehydrogenase: OJ254_09645, OJ254_27090. Alternatively: Succinate semialdehyde + NADP+ + H2O <=> Succinate + NADPH + H+ (R00714, EC 1.2.1.16, 1.2.1.79). Catalysed by succinate-semialdehyde dehydrogenase / glutarate-semialdehyde dehydrogenase: OJ254_09645, OJ254_27090.

[Further reactions]
L-Glutamate <=> Ammonia + 2-Oxoglutarate. L-Glutamate + NADP+ + H2O <=> 2-Oxoglutarate + Ammonia + NADPH + H+ (R00248, EC 1.4.1.13). Catalysed by glutamate synthase (NADPH) small chain: OJ254_18000.
L-Glutamine + 2-Oxoglutarate => L-Glutamate. 2 L-Glutamate + NADP+ <=> L-Glutamine + 2-Oxoglutarate + NADPH + H+ (R00114, EC 1.4.1.13). Catalysed by glutamate synthase (NADPH) small chain: OJ254_18000.
L-Glutamate => L-Glutamine. ATP + L-Glutamate + Ammonia <=> ADP + Orthophosphate + L-Glutamine (R00253, EC 6.3.1.2). Catalysed by glutamine synthetase: glnA (OJ254_16895), OJ254_17035, glnA (OJ254_17125), OJ254_20405, OJ254_27135.
L-Glutamine => Ammonia + L-Glutamate. L-Glutamine + H2O <=> L-Glutamate + Ammonia (R00256, EC 3.5.1.2, 6.3.5.5). Catalysed by glutaminase: OJ254_03225; carbamoyl-phosphate synthase large subunit: carB (OJ254_21080); carbamoyl-phosphate synthase small subunit: carA (OJ254_21075); phosphoribosylformylglycinamidine synthase subunit PurQ / glutaminase: purQ (OJ254_10245), purQ (OJ254_19785).
L-Glutamine => Carbamoyl phosphate. 2 ATP + L-Glutamine + HCO3- + H2O <=> 2 ADP + Orthophosphate + L-Glutamate + Carbamoyl phosphate (R00575, EC 6.3.5.5). Catalysed by carbamoyl-phosphate synthase large subunit: carB; carbamoyl-phosphate synthase small subunit: carA.
L-Glutamine => D-Glucosamine 6-phosphate. L-Glutamine + D-Fructose 6-phosphate <=> L-Glutamate + D-Glucosamine 6-phosphate (R00768, EC 2.6.1.16). Catalysed by glutamine---fructose-6-phosphate transaminase (isomerizing): glmS (OJ254_11435), glmS (OJ254_14365).
L-Glutamine => 5-Phosphoribosylamine. 5-Phosphoribosylamine + Diphosphate + L-Glutamate <=> L-Glutamine + 5-Phospho-alpha-D-ribose 1-diphosphate + H2O (R01072, EC 2.4.2.14). Catalysed by amidophosphoribosyltransferase: purF (OJ254_10265), purF (OJ254_19810).
(S)-1-Pyrroline-5-carboxylate <=> L-Glutamate. (S)-1-Pyrroline-5-carboxylate + NAD+ + 2 H2O <=> L-Glutamate + NADH + H+ (R00707, EC 1.2.1.88). Catalysed by 1-pyrroline-5-carboxylate dehydrogenase: pruA (OJ254_01720).
(S)-1-Pyrroline-5-carboxylate <=> L-Glutamate. (S)-1-Pyrroline-5-carboxylate + NADP+ + 2 H2O <=> L-Glutamate + NADPH + H+ (R00708, EC 1.2.1.88). Catalysed by 1-pyrroline-5-carboxylate dehydrogenase: pruA.
L-Alanine <=> Pyruvate. L-Alanine + 2-Oxoglutarate <=> Pyruvate + L-Glutamate (R00258, EC 2.6.1.2). Catalysed by alanine-synthesizing transaminase: OJ254_04350, OJ254_26875.
Pyruvate => L-Alanine. L-Alanine + NAD+ + H2O <=> Pyruvate + Ammonia + NADH + H+ (R00396, EC 1.4.1.1). Catalysed by alanine dehydrogenase: ald (OJ254_19265).
L-Aspartate <=> Oxaloacetate. L-Aspartate + 2-Oxoglutarate <=> Oxaloacetate + L-Glutamate (R00355, EC 2.6.1.1). Catalysed by aspartate aminotransferase: OJ254_11155.
L-Aspartate <=> L-Asparagine. ATP + L-Aspartate + L-Glutamine + H2O <=> AMP + Diphosphate + L-Asparagine + L-Glutamate (R00578, EC 6.3.5.4). Catalysed by asparagine synthase (glutamine-hydrolysing): OJ254_13575, asnB (OJ254_19550).
L-Aspartate => N6-(1,2-Dicarboxyethyl)-AMP. GTP + IMP + L-Aspartate <=> GDP + Orthophosphate + N6-(1,2-Dicarboxyethyl)-AMP (R01135, EC 6.3.4.4). Catalysed by adenylosuccinate synthase: OJ254_10155.
N6-(1,2-Dicarboxyethyl)-AMP => Fumarate. N6-(1,2-Dicarboxyethyl)-AMP <=> Fumarate + AMP (R01083, EC 4.3.2.2). Catalysed by adenylosuccinate lyase: purB (OJ254_25105).
L-Aspartate => N-Carbamoyl-L-aspartate. Carbamoyl phosphate + L-Aspartate <=> Orthophosphate + N-Carbamoyl-L-aspartate (R01397, EC 2.1.3.2). Catalysed by aspartate carbamoyltransferase catalytic subunit: OJ254_21060.
L-Aspartate => N-(L-Arginino)succinate. ATP + L-Citrulline + L-Aspartate <=> AMP + Diphosphate + N-(L-Arginino)succinate (R01954, EC 6.3.4.5). Catalysed by argininosuccinate synthase: OJ254_20605.
N-(L-Arginino)succinate => Fumarate. N-(L-Arginino)succinate <=> Fumarate + L-Arginine (R01086, EC 4.3.2.1). Catalysed by argininosuccinate lyase: argH (OJ254_20610).

[Compounds on the reference map, across all species]
Ammonia; Pyruvate; L-Glutamate; 2-Oxoglutarate; Oxaloacetate; L-Alanine; Succinate; L-Aspartate; L-Glutamine; Fumarate; L-Asparagine; Citrate; Carbamoyl phosphate; Succinate semialdehyde; 4-Aminobutanoate; D-Glucosamine 6-phosphate; D-Aspartate; N-Carbamoyl-L-aspartate; 2-Oxoglutaramate; N-Acetyl-L-aspartate; 2-Oxosuccinamate; 5-Phosphoribosylamine; N-(L-Arginino)succinate; N6-(1,2-Dicarboxyethyl)-AMP; (S)-1-Pyrroline-5-carboxylate; N-Acetylaspartylglutamate; beta-Citryl-L-glutamate; N-Acetylaspartylglutamylglutamate

[Modules complete in this genome]
GABA (gamma-Aminobutyrate) shunt (M00027)

[Related pathways]
Glycolysis / Gluconeogenesis; Citrate cycle (TCA cycle); Arginine biosynthesis; Purine metabolism; Pyrimidine metabolism; Glycine, serine and threonine metabolism; Monobactam biosynthesis; Lysine biosynthesis; Arginine and proline metabolism; Histidine metabolism; beta-Alanine metabolism; Cyanoamino acid metabolism; D-Amino acid metabolism; Glutathione metabolism; Amino sugar and nucleotide sugar metabolism; Pyruvate metabolism; Glyoxylate and dicarboxylate metabolism; Butanoate metabolism; C5-Branched dibasic acid metabolism; Nicotinate and nicotinamide metabolism; Pantothenate and CoA biosynthesis; Porphyrin metabolism; Nitrogen metabolism
